DTTP biosynthesis in Puma concolor

Class: Pyrimidine metabolism. Proteins placed by automatic annotation (unreviewed entries).

Member: thymidylate synthase (EC 2.1.1.45). Genes: TYMS (A0A6P6IFR3)
  dUMP + (6R)-5,10-methylene-5,6,7,8-tetrahydrofolate = 7,8-dihydrofolate + dTMP [RHEA:12104]
Other members. Genes: TYMS (A0A6P6IGY5)
